# Lipid metabolism > lipid degradation > phospholipase activities > phospholipase A2 activities > phospholipase A2 (sPLA2)

Organism: Panicum hallii
Source: MapMan bin assignment (PLAZA 5.0)

Genes assigned to this bin (4):
Pahal.9G120100, Pahal.1G460900, Pahal.8G203100, Pahal.9G524300

Identifier: 5.7.2.2.1
Parent bin: Lipid metabolism > lipid degradation > phospholipase activities > phospholipase A2 activities
